Prephenate biosynthesis in Nitrosomonas halophila

Class: Metabolic intermediate biosynthesis. Proteins placed by automatic annotation (unreviewed entries).

Sub-pathway: prephenate from chorismate
Step 1 of 1: chorismate mutase (EC 5.4.99.5); prephenate dehydratase (EC 4.2.1.51). Genes: SAMN05421881_100728 (A0A1H3E5X9)
  chorismate = prephenate [RHEA:13897]
  prephenate + H(+) = 3-phenylpyruvate + CO2 + H2O [RHEA:21648]
